# Alanine, aspartate and glutamate metabolism - Actinobacteria bacterium
KEGG pathway abai00250
Organism: Actinobacteria bacterium (Prokaryotes > Bacteria > Actinomycetota > unclassified Actinomycetes)
The steps and any description are KEGG's general ones. This genome's genes are matched to them by orthology.
Only part of this genome's gene assignments is listed here.
Class: Metabolism > Amino acid metabolism

[Reactions]
  L-Glutamate <=> Ammonia + 2-Oxoglutarate. L-Glutamate + NADP+ + H2O <=> 2-Oxoglutarate + Ammonia + NADPH + H+ (R00248, EC 1.4.1.13). Catalysed by glutamate synthase (NADPH) large chain: IMCC26256_111372; glutamate synthase (NADPH) small chain: IMCC26256_111371.
  L-Glutamine + 2-Oxoglutarate => L-Glutamate. 2 L-Glutamate + NADP+ <=> L-Glutamine + 2-Oxoglutarate + NADPH + H+ (R00114, EC 1.4.1.13). Catalysed by glutamate synthase (NADPH) large chain: IMCC26256_111372; glutamate synthase (NADPH) small chain: IMCC26256_111371.
  L-Glutamate => L-Glutamine. ATP + L-Glutamate + Ammonia <=> ADP + Orthophosphate + L-Glutamine (R00253, EC 6.3.1.2). Catalysed by glutamine synthetase: IMCC26256_111328, IMCC26256_11202, IMCC26256_11354.
  L-Glutamine => Ammonia + L-Glutamate. L-Glutamine + H2O <=> L-Glutamate + Ammonia (R00256, EC 3.5.1.2, 6.3.5.5). Catalysed by carbamoyl-phosphate synthase large subunit: IMCC26256_111029; carbamoyl-phosphate synthase small subunit: IMCC26256_111028; phosphoribosylformylglycinamidine synthase subunit PurQ / glutaminase: IMCC26256_112293.
  L-Glutamine => Carbamoyl phosphate. 2 ATP + L-Glutamine + HCO3- + H2O <=> 2 ADP + Orthophosphate + L-Glutamate + Carbamoyl phosphate (R00575, EC 6.3.5.5). Catalysed by carbamoyl-phosphate synthase large subunit: IMCC26256_111029; carbamoyl-phosphate synthase small subunit: IMCC26256_111028.
  L-Glutamine => D-Glucosamine 6-phosphate. L-Glutamine + D-Fructose 6-phosphate <=> L-Glutamate + D-Glucosamine 6-phosphate (R00768, EC 2.6.1.16). Catalysed by glutamine---fructose-6-phosphate transaminase (isomerizing): IMCC26256_112067.
  L-Glutamine => 5-Phosphoribosylamine. 5-Phosphoribosylamine + Diphosphate + L-Glutamate <=> L-Glutamine + 5-Phospho-alpha-D-ribose 1-diphosphate + H2O (R01072, EC 2.4.2.14). Catalysed by amidophosphoribosyltransferase: IMCC26256_112288.
  Pyruvate => L-Alanine. L-Alanine + NAD+ + H2O <=> Pyruvate + Ammonia + NADH + H+ (R00396, EC 1.4.1.1). Catalysed by alanine dehydrogenase: IMCC26256_112262.
  L-Alanine => Pyruvate. L-Alanine + Glyoxylate <=> Pyruvate + Glycine (R00369, EC 2.6.1.44). Catalysed by alanine-glyoxylate transaminase / serine-glyoxylate transaminase / serine-pyruvate transaminase: IMCC26256_11401.
  L-Aspartate <=> Oxaloacetate. L-Aspartate + 2-Oxoglutarate <=> Oxaloacetate + L-Glutamate (R00355, EC 2.6.1.1). Catalysed by aspartate aminotransferase: IMCC26256_11661.
  L-Aspartate => Oxaloacetate. L-Aspartate + H2O + Oxygen <=> Oxaloacetate + Ammonia + Hydrogen peroxide (R00357, EC 1.4.3.16). Catalysed by L-aspartate oxidase: IMCC26256_11251.
  L-Aspartate => N6-(1,2-Dicarboxyethyl)-AMP. GTP + IMP + L-Aspartate <=> GDP + Orthophosphate + N6-(1,2-Dicarboxyethyl)-AMP (R01135, EC 6.3.4.4). Catalysed by adenylosuccinate synthase: IMCC26256_112298.
  N6-(1,2-Dicarboxyethyl)-AMP => Fumarate. N6-(1,2-Dicarboxyethyl)-AMP <=> Fumarate + AMP (R01083, EC 4.3.2.2). Catalysed by adenylosuccinate lyase: IMCC26256_112296.
  L-Aspartate => N-Carbamoyl-L-aspartate. Carbamoyl phosphate + L-Aspartate <=> Orthophosphate + N-Carbamoyl-L-aspartate (R01397, EC 2.1.3.2). Catalysed by aspartate carbamoyltransferase catalytic subunit: IMCC26256_111026.
  L-Aspartate => N-(L-Arginino)succinate. ATP + L-Citrulline + L-Aspartate <=> AMP + Diphosphate + N-(L-Arginino)succinate (R01954, EC 6.3.4.5). Catalysed by argininosuccinate synthase: IMCC26256_111064.
  N-(L-Arginino)succinate => Fumarate. N-(L-Arginino)succinate <=> Fumarate + L-Arginine (R01086, EC 4.3.2.1). Catalysed by argininosuccinate lyase: IMCC26256_111065.
